EMBL GEMs Enterococcus hermanniensis DSM 17122: Membrane Metabolism
Organism: Enterococcus hermanniensis DSM 17122
9 reactions and 1 gene.
The model file names no subsystems; reactions are grouped by the subsystem or pathway that their identifiers have in BiGG, VMH, KEGG or MetaCyc, so a group may be only a fragment of its pathway.

reaction | equation | compartment | EC | gene rule | PMID
FASm220 | 3 H+ + (S)-Methylmalonyl-CoA + 2 Nicotinamide adenine dinucleotide phosphate - reduced + Arachidic acid → CO2 + Coenzyme A + H2O + 2 Nicotinamide adenine dinucleotide phosphate + Methyl behenic acid | cytosol | - | WP_071857288.1 | -
FASm240 | 3 H+ + (S)-Methylmalonyl-CoA + 2 Nicotinamide adenine dinucleotide phosphate - reduced + Methyl behenic acid → CO2 + Coenzyme A + H2O + 2 Nicotinamide adenine dinucleotide phosphate + Dimethyl lignoceric acid | cytosol | - | WP_071857288.1 | -
FASm260 | 3 H+ + (S)-Methylmalonyl-CoA + 2 Nicotinamide adenine dinucleotide phosphate - reduced + Dimethyl lignoceric acid → CO2 + Coenzyme A + H2O + 2 Nicotinamide adenine dinucleotide phosphate + Tri-methyl hexacosanoate | cytosol | - | WP_071857288.1 | -
FASm280 | 3 H+ + (S)-Methylmalonyl-CoA + 2 Nicotinamide adenine dinucleotide phosphate - reduced + Tri-methyl hexacosanoate → CO2 + Coenzyme A + H2O + 2 Nicotinamide adenine dinucleotide phosphate + Tetra-methyl octacosanoate | cytosol | - | WP_071857288.1 | -
PDIMAS | 2 H+ + 2 Tetra-methyl octacosanoate + Phthiocerol A → 2 H2O + Phthiocerol dimycocerosate A (Mtb) | cytosol | - | - | -
PREPTHS | 14 H+ + 2 Malonyl-CoA + 2 (S)-Methylmalonyl-CoA + 10 Nicotinamide adenine dinucleotide phosphate - reduced + Eicosanoyl-ACP (n-C20:0) → 2 CO2 + 4 Coenzyme A + 5 H2O + 10 Nicotinamide adenine dinucleotide phosphate + Phthiocerol precursor bound ACP | cytosol | - | - | -
PREPHACPH | H2O + Phthiocerol precursor bound ACP → Acyl carrier protein + H+ + Phthiocerol precursor | cytosol | - | - | -
PHTHDLS | H+ + Phthiocerol precursor → CO2 + Phthiodolone | cytosol | - | - | -
PHTHS | S-Adenosyl-L-methionine + Nicotinamide adenine dinucleotide phosphate - reduced + Phthiodolone → S-Adenosyl-L-homocysteine + Nicotinamide adenine dinucleotide phosphate + Phthiocerol A | cytosol | - | - | -